Organism: Anopheles farauti. Proteins placed by automatic annotation (unreviewed entries).

Member: cholesterol 7-desaturase (EC 1.14.19.21). Genes: AFAF016559 (A0A182QTJ0)
  cholesterol + NADH + O2 + H(+) = 7-dehydrocholesterol + NAD(+) + 2 H2O [RHEA:51644]
  cholesterol + NADPH + O2 + H(+) = 7-dehydrocholesterol + NADP(+) + 2 H2O [RHEA:45024]

Pathway: dafachronic acid biosynthesis (steroid hormone biosynthesis) in Anopheles farauti.
